Organism: Amborella trichopoda
Source: MapMan bin assignment (PLAZA 5.0)

Genes assigned to this bin (1):
- ATR0057G038

MapMan bin: Protein homeostasis > ubiquitin-proteasome system > ubiquitin-fold protein deconjugation > ubiquitin deconjugation > UCH deubiquitinase activities > deubiquitinase (UCH3)
Identifier: 19.2.3.1.3.2
Parent bin: Protein homeostasis > ubiquitin-proteasome system > ubiquitin-fold protein deconjugation > ubiquitin deconjugation > UCH deubiquitinase activities
